Hebp1
Organism: Rattus norvegicus

Receptors in cell-cell communication lists:
Fpr3: listed by ConnectomeDB2025; inferred from the human pair; PMID 15623572